# Solute transport > carrier-mediated transport > CPA superfamily > CPA-2 family > proton:monovalent cation antiporter (CHX)

Organism: Utricularia gibba
Source: MapMan bin assignment (PLAZA 5.0)

Genes assigned to this bin (15):
unitig_37.g11906, unitig_27.g25341, unitig_0.g197, unitig_22.g6236, unitig_32.g10864, unitig_61.g26191, unitig_92.g28155, unitig_32.g10974, unitig_37.g12464, unitig_0.g1142, unitig_26.g9409, unitig_748.g7517, unitig_88.g27772, unitig_0.g380, unitig_899.g15228

Identifier: 24.2.8.2.1
Parent bin: Solute transport > carrier-mediated transport > CPA superfamily > CPA-2 family
